EIF5A hypusination in Lingula anatina

Class: Protein modification. Proteins placed by automatic annotation (unreviewed entries).

Member: deoxyhypusine monooxygenase (EC 1.14.99.29). Genes: LOC106153717 (A0A1S3HDQ4)
  [eIF5A protein]-deoxyhypusine + AH2 + O2 = [eIF5A protein]-hypusine + A + H2O [RHEA:14101]
